Pathway: O-Antigen nucleotide sugar biosynthesis - Methanolobus zinderi
KEGG pathway mzi00541
Organism: Methanolobus zinderi (Prokaryotes > Archaea > Methanobacteriota > Methanolobus)
Derived from the reference map by orthology, which does not show that the pathway is active here.
Only part of this genome's gene assignments is listed here.
Class: Metabolism > Glycan biosynthesis and metabolism

## GDP-L-Fuc biosynthesis, GDP-Man => GDP-L-Fuc (module M01016, complete in this genome)
1. GDP-mannose => GDP-4-dehydro-6-deoxy-D-mannose. GDP-mannose <=> GDP-4-dehydro-6-deoxy-D-mannose + H2O (R00888, EC 4.2.1.47). Catalysed by GDPmannose 4,6-dehydratase: gmd (HWN40_10515).
2. GDP-4-dehydro-6-deoxy-D-mannose => GDP-L-fucose. GDP-L-fucose + NADP+ <=> GDP-4-dehydro-6-deoxy-D-mannose + NADPH + H+ (R05692, EC 1.1.1.271). Catalysed by GDP-L-fucose synthase: HWN40_10555.

## dTDP-L-Rha biosynthesis, Glc-1P => dTDP-L-Rha (module M00793, partly present)
1. D-Glucose 1-phosphate => dTDP-glucose. dTTP + D-Glucose 1-phosphate <=> Diphosphate + dTDP-glucose (R02328, EC 2.7.7.24). Catalysed by glucose-1-phosphate thymidylyltransferase: HWN40_09275, HWN40_10505; UDP-N-acetylglucosamine diphosphorylase / glucose-1-phosphate thymidylyltransferase / UDP-N-acetylgalactosamine diphosphorylase / glucosamine-1-phosphate N-acetyltransferase / galactosamine-1-phosphate N-acetyltransferase: HWN40_09290.
2. dTDP-glucose => dTDP-4-oxo-6-deoxy-D-glucose. dTDP-glucose <=> dTDP-4-oxo-6-deoxy-D-glucose + H2O (R06513, EC 4.2.1.46). Catalysed by dTDP-glucose 4,6-dehydratase: HWN40_10510.
3. dTDP-4-oxo-6-deoxy-D-glucose => dTDP-4-dehydro-beta-L-rhamnose. Reaction R06514.
4. dTDP-4-dehydro-beta-L-rhamnose => dTDP-L-rhamnose. Reaction R02777.

## Further reactions
UDP-glucose => UDP-glucuronate. UDP-glucose + H2O + 2 NAD+ <=> UDP-glucuronate + 2 NADH + 2 H+ (R00286, EC 1.1.1.22). Catalysed by UDPglucose 6-dehydrogenase: HWN40_12905.
D-Mannose 1-phosphate <=> GDP-mannose. GTP + D-Mannose 1-phosphate <=> Diphosphate + GDP-mannose (R00885, EC 2.7.7.13). Catalysed by mannose-1-phosphate guanylyltransferase: HWN40_08600; mannose-1-phosphate guanylyltransferase / mannose-6-phosphate isomerase: HWN40_10500.
D-Glucose 1-phosphate <=> UDP-glucose. UTP + D-Glucose 1-phosphate <=> Diphosphate + UDP-glucose (R00289, EC 2.7.7.9). Catalysed by UTP--glucose-1-phosphate uridylyltransferase: galU (HWN40_02840).
N-Acetyl-alpha-D-glucosamine 1-phosphate => UDP-N-acetyl-alpha-D-glucosamine. UTP + N-Acetyl-alpha-D-glucosamine 1-phosphate <=> Diphosphate + UDP-N-acetyl-alpha-D-glucosamine (R00416, EC 2.7.7.23). Catalysed by UDP-N-acetylglucosamine diphosphorylase / glucose-1-phosphate thymidylyltransferase / UDP-N-acetylgalactosamine diphosphorylase / glucosamine-1-phosphate N-acetyltransferase / galactosamine-1-phosphate N-acetyltransferase: HWN40_09290.

## Modules complete in this genome
GDP-L-Fuc biosynthesis, GDP-Man => GDP-L-Fuc (M01016)
